Phosphatidylcholine biosynthesis in Amphiprion ocellaris

Class: Phospholipid metabolism. Proteins placed by automatic annotation (unreviewed entries).

Sub-pathway: phosphatidylcholine from phosphocholine
Step 1 of 2: choline-phosphate cytidylyltransferase (EC 2.7.7.15). Genes: ENSAOCG00000001439.2 (A0A3Q1CNJ8), ENSAOCG00000023869.2 (A0A3Q1CXE2)
  phosphocholine + CTP + H(+) = CDP-choline + diphosphate [RHEA:18997]
